Dimethylallyl diphosphate biosynthesis in Flavobacterium alkalisoli

Class: Isoprenoid biosynthesis. Proteins placed by automatic annotation (unreviewed entries).

Other members. Genes: FUA48_07785 (A0A5B9FRH2)
